MapMan bin: External stimuli response > symbiont > arbuscule branching > RAM1-dependent transcription factor (WRI5)
Species: Anthoceros agrestis
Database: MapMan bin assignment (PLAZA 5.0)
Identifier: 26.10.2.2
Parent bin: External stimuli response > symbiont > arbuscule branching

Genes assigned to this bin (1):
- AagrBONN_evm.TU.Sc2ySwM_228.5092
